L-arginine biosynthesis in Cereibacter sphaeroides 2.4.1

Class: Amino-acid biosynthesis. Proteins placed by automatic annotation (unreviewed entries).

Sub-pathway: N(2)-acetyl-L-ornithine from L-glutamate
Step 1 of 4: amino-acid N-acetyltransferase (EC 2.3.1.1); glutamate N-acetyltransferase (EC 2.3.1.35). Genes: argJ (RSP_1167, Q3IYN3)
  L-glutamate + acetyl-CoA = N-acetyl-L-glutamate + CoA + H(+) [RHEA:24292]
  N(2)-acetyl-L-ornithine + L-glutamate = N-acetyl-L-glutamate + L-ornithine [RHEA:15349]
Step 4 of 4: acetylornithine transaminase (EC 2.6.1.11). Genes: argD (RSP_2008, Q3J4X6)
  N(2)-acetyl-L-ornithine + 2-oxoglutarate = N-acetyl-L-glutamate 5-semialdehyde + L-glutamate [RHEA:18049]

Sub-pathway: carbamoyl phosphate from bicarbonate
Step 1 of 1: carbamoyl-phosphate synthase (glutamine-hydrolyzing) (EC 6.3.5.5). Genes: carA (RSP_1874, Q3J5B0)
  hydrogencarbonate + L-glutamine + 2 ATP + H2O = carbamoyl phosphate + L-glutamate + 2 ADP + phosphate + 2 H(+) [RHEA:18633]
  L-glutamine + H2O = L-glutamate + NH4(+) [RHEA:15889]
Step 1 of 1: carbamoyl-phosphate synthase (glutamine-hydrolyzing) (EC 6.3.5.5); carbamoyl-phosphate synthase (ammonia) (EC 6.3.4.16). Genes: carB (RSP_0818, Q3IZN8)
  hydrogencarbonate + L-glutamine + 2 ATP + H2O = carbamoyl phosphate + L-glutamate + 2 ADP + phosphate + 2 H(+) [RHEA:18633]
  hydrogencarbonate + NH4(+) + 2 ATP = carbamoyl phosphate + 2 ADP + phosphate + 2 H(+) [RHEA:18029]

Sub-pathway: L-arginine from L-ornithine and carbamoyl phosphate
Step 3 of 3: argininosuccinate lyase (EC 4.3.2.1). Genes: argH (RSP_3955, Q3IVC5)
  2-(N(omega)-L-arginino)succinate = fumarate + L-arginine [RHEA:24020]
